Organism: Segnochrobactrum spirostomi. Proteins placed by automatic annotation (unreviewed entries).

Other members. Genes: lspA (F0357_10375, A0A6A7Y2S6)

Pathway: lipoprotein biosynthesis (signal peptide cleavage) (protein modification) in Segnochrobactrum spirostomi.
